Phospholipid biosynthesis in Novacetimonas hansenii C110

Genome GCF_014843995.1 (Alphaproteobacteria); 7 of 8 orthologous groups present.

- PlsC, 1-acyl-sn-glycerol-3-phosphate acyltransferase (COG0204; EC 2.3.1.51): IFJ82_RS03370 (WP_062809461.1, 369 aa), IFJ82_RS05580 (WP_075625040.1, 256 aa)
- CdsA, CDP-diglyceride synthetase (COG0575; EC 2.7.7.41): IFJ82_RS12550 (WP_225578853.1, 280 aa)
- Cls, Phosphatidylserine/phosphatidylglycerophosphate/cardiolipin synthase (COG1502; EC 2.7.8.8): IFJ82_RS07540 (WP_192266163.1, 472 aa), IFJ82_RS08730 (WP_239026113.1, 460 aa)
- Psd, Phosphatidylserine decarboxylase (COG0688; EC 4.1.1.65): IFJ82_RS05550 (WP_075596077.1, 225 aa)
- PgsA, Phosphatidylglycerophosphate synthase (COG0558; EC 2.7.8.5): IFJ82_RS07020 (WP_003620370.1, 199 aa)
- PgpA, Phosphatidylglycerophosphatase A (COG1267; EC 3.1.3.27): IFJ82_RS07610 (WP_003620163.1, 153 aa)
- PgpB, Membrane-associated phospholipid phosphatase (COG0671; EC 3.1.3.27): IFJ82_RS02195 (WP_192265465.1, 303 aa), IFJ82_RS06675 (WP_003620480.1, 248 aa)
Not found in this genome: PlsB (COG2937)
